AGORA2 Aeromonas caviae FDAARGOS 75: Purine catabolism
Organism: Aeromonas caviae FDAARGOS 75
10 reactions and 14 genes.

reaction | equation | compartment | EC | gene rule | PMID
5AIZCDC: 5aizc decarboxylase | 5-amino-1-(5-phospho-D-ribosyl)imidazole-4-carboxylate + proton → 5-amino-1-(5-phospho-D-ribosyl)imidazole + Carbon dioxide | cytosol | 4.1.1.21 | (Aeromonas_caviae_FDAARGOS_75__.RAST.CDS.871 and Aeromonas_caviae_FDAARGOS_75__.RAST.CDS.872) or Aeromonas_caviae_FDAARGOS_75__.RAST.CDS.871 or Aeromonas_caviae_FDAARGOS_75__.RAST.CDS.872 | -
ADA: Adenosine Deaminase | Adenosine + Water + proton → Inosine + Ammonium | cytosol | 3.5.4.4 | Aeromonas_caviae_FDAARGOS_75__.RAST.CDS.2552 or Aeromonas_caviae_FDAARGOS_75__.RAST.CDS.591 or Aeromonas_caviae_FDAARGOS_75__.RAST.CDS.2553 | -
PUNP5: Purine-Nucleoside Phosphorylase (Inosine) | Inosine + hydrogenphosphate ⇌ Hypoxanthine + alpha-D-Ribose 1-phosphate | cytosol | 2.4.2.1, 2.4.2.15 | Aeromonas_caviae_FDAARGOS_75__.RAST.CDS.1382 or Aeromonas_caviae_FDAARGOS_75__.RAST.CDS.2805 | -
PUNP6: Purine-Nucleoside Phosphorylase (Deoxyinosine) | Deoxyinosine + hydrogenphosphate ⇌ 2-Deoxy-D-ribose 1-phosphate + Hypoxanthine | cytosol | 2.4.2.1, 2.4.2.4 | Aeromonas_caviae_FDAARGOS_75__.RAST.CDS.1382 or Aeromonas_caviae_FDAARGOS_75__.RAST.CDS.2805 | -
PUNP2: Purine-Nucleoside Phosphorylase (Deoxyadenosine) | 2-deoxyadenosine + hydrogenphosphate ⇌ 2-Deoxy-D-ribose 1-phosphate + Adenine | cytosol | 2.4.2.1 | Aeromonas_caviae_FDAARGOS_75__.RAST.CDS.1382 or Aeromonas_caviae_FDAARGOS_75__.RAST.CDS.2805 | -
PUNP4: Purine-Nucleoside Phosphorylase (Deoxyguanosine) | Deoxyguanosine + hydrogenphosphate ⇌ 2-Deoxy-D-ribose 1-phosphate + Guanine | cytosol | 2.4.2.1, 2.4.2.4 | Aeromonas_caviae_FDAARGOS_75__.RAST.CDS.1382 or Aeromonas_caviae_FDAARGOS_75__.RAST.CDS.2805 | -
PUNP3: Purine-Nucleoside Phosphorylase (Guanosine) | Guanosine + hydrogenphosphate ⇌ Guanine + alpha-D-Ribose 1-phosphate | cytosol | 2.4.2.1, 2.4.2.15 | Aeromonas_caviae_FDAARGOS_75__.RAST.CDS.1382 or Aeromonas_caviae_FDAARGOS_75__.RAST.CDS.2805 | -
ADNUC: adenosine hydrolase | Adenosine + Water → Adenine + D-ribose | cytosol | 3.2.2.8 | Aeromonas_caviae_FDAARGOS_75__.RAST.CDS.2198 or Aeromonas_caviae_FDAARGOS_75__.RAST.CDS.3738 | -
NTD11: 5-Nucleotidase (IMP) | Water + IMP → Inosine + hydrogenphosphate | cytosol | 3.1.3.5, 3.1.3.99 | Aeromonas_caviae_FDAARGOS_75__.RAST.CDS.3212 or Aeromonas_caviae_FDAARGOS_75__.RAST.CDS.1754 | -
XPPTr: Xanthine phosphoribosyltransferase, reversible | Diphosphate + Xanthosine 5-phosphate ⇌ 5-Phospho-alpha-D-ribose 1-diphosphate + Xanthine | cytosol | 2.4.2.22, 2.4.2.8 | (Aeromonas_caviae_FDAARGOS_75__.RAST.CDS.64 or Aeromonas_caviae_FDAARGOS_75__.RAST.CDS.2683) or Aeromonas_caviae_FDAARGOS_75__.RAST.CDS.4101 | -

Genes: Aeromonas_caviae_FDAARGOS_75__.RAST.CDS.871, Aeromonas_caviae_FDAARGOS_75__.RAST.CDS.872, Aeromonas_caviae_FDAARGOS_75__.RAST.CDS.2552, Aeromonas_caviae_FDAARGOS_75__.RAST.CDS.591, Aeromonas_caviae_FDAARGOS_75__.RAST.CDS.2553, Aeromonas_caviae_FDAARGOS_75__.RAST.CDS.2198, Aeromonas_caviae_FDAARGOS_75__.RAST.CDS.3738, Aeromonas_caviae_FDAARGOS_75__.RAST.CDS.3212, Aeromonas_caviae_FDAARGOS_75__.RAST.CDS.1754, Aeromonas_caviae_FDAARGOS_75__.RAST.CDS.1382, Aeromonas_caviae_FDAARGOS_75__.RAST.CDS.2805, Aeromonas_caviae_FDAARGOS_75__.RAST.CDS.64, Aeromonas_caviae_FDAARGOS_75__.RAST.CDS.2683, Aeromonas_caviae_FDAARGOS_75__.RAST.CDS.4101